Heme synthesis in Paeniclostridium sordellii R26833
Subsystem of AGORA2 Paeniclostridium sordellii R26833, a genome-scale metabolic model of Paeniclostridium sordellii R26833, version 2.01. It holds 5 reactions and 5 genes.
Reactions are grouped by the subsystem they have in other AGORA2 strains.

1. Coproporphyrinogen Oxidase (O2 Required) (CPPPGO), EC 1.3.3.3
   Coproporphyrinogen III + 2 H+ + O2 => 2 CO2 + 2 H2O + Protoporphyrinogen IX  (cytoplasm)
   Genes: Paeniclostridium_sordellii_R26833__.RAST.CDS.1290
   Rhea 18260; KEGG R03220; MetaNetX MNXR96880

2. glutamate-1-semialdehyde aminotransferase (G1SAT), EC 5.4.3.8
   L-Glutamate 1-semialdehyde <=> 5-Amino-4-oxopentanoate  (cytoplasm)
   Genes: Paeniclostridium_sordellii_R26833__.RAST.CDS.1087
   MetaNetX MNXR2422

3. Porphobilinogen Synthase (PPBNGS), EC 4.2.1.24
   2 5-Amino-4-oxopentanoate => 2 H2O + H+ + Porphobilinogen  (cytoplasm)
   Genes: Paeniclostridium_sordellii_R26833__.RAST.CDS.1088
   Rhea 24067; KEGG R00036; MetaNetX MNXR103095

4. Hydroxymethylbilane Synthase (HMBS), EC 2.5.1.61, 4.3.1.8
   H2O + 4 Porphobilinogen => Hydroxymethylbilane + 4 Ammonium  (cytoplasm)
   Genes: Paeniclostridium_sordellii_R26833__.RAST.CDS.1090
   Rhea 13188; KEGG R00084; MetaNetX MNXR100658

5. Uroporphyrinogen-Iii Synthase (UPP3S), EC 4.2.1.75
   Hydroxymethylbilane => H2O + Uroporphyrinogen III  (cytoplasm)
   Genes: Paeniclostridium_sordellii_R26833__.RAST.CDS.1089
   KEGG R03165; MetaNetX MNXR105139